L-leucine degradation in Amblyomma parvum

Class: Amino-acid degradation. Proteins placed by automatic annotation (unreviewed entries).

Sub-pathway: (S)-3-hydroxy-3-methylglutaryl-CoA from 3-isovaleryl-CoA
Step 1 of 3: isovaleryl-CoA dehydrogenase (EC 1.3.8.4); short-chain acyl-CoA dehydrogenase (EC 1.3.8.1). Genes: A0A023FW57
  3-methylbutanoyl-CoA + oxidized [electron-transfer flavoprotein] + H(+) = 3-methylbut-2-enoyl-CoA + reduced [electron-transfer flavoprotein] [RHEA:12276]
  butanoyl-CoA + oxidized [electron-transfer flavoprotein] + H(+) = (2E)-butenoyl-CoA + reduced [electron-transfer flavoprotein] [RHEA:24004]
  hexanoyl-CoA + oxidized [electron-transfer flavoprotein] + H(+) = (2E)-hexenoyl-CoA + reduced [electron-transfer flavoprotein] [RHEA:43464]
  pentanoyl-CoA + oxidized [electron-transfer flavoprotein] + H(+) = (2E)-pentenoyl-CoA + reduced [electron-transfer flavoprotein] [RHEA:43456]
Step 2 of 3: methylcrotonoyl-CoA carboxylase (EC 6.4.1.4). Genes: A0A023FWT8
  3-methylbut-2-enoyl-CoA + hydrogencarbonate + ATP = 3-methyl-(2E)-glutaconyl-CoA + ADP + phosphate + H(+) [RHEA:13589]
